Alkalihalobacillus phoenicis 1P02AB
===================================

Carbohydrate-active enzymes of this genome, by CAZy family (locus or protein name [GenBank protein]).
Taxonomy ID: 3132260
Lineage: cellular organisms; Bacteria; Bacillati; Bacillota; Bacilli; Caryophanales; Bacillaceae; Alkalihalobacillus
Glycoside Hydrolases (GH) in 72 proteins; GlycosylTransferases (GT) in 28 proteins; Polysaccharide Lyases (PL) in 5 proteins; Carbohydrate Esterases (CE) in 10 proteins; Auxiliary Activitys (AA) in 1 proteins; Carbohydrate-Binding Modules (CBM) in 24 proteins

GH1 (7): AA0017_13635 (BglA) [XNQ60817.1]; AA0017_17520 [XNQ61532.1]; AA0017_18025 [XNQ61629.1]; AA0017_19430 (AscB) [XNQ61856.1]; AA0017_17410 [XNQ61512.1]; AA0017_17410 [XNQ61512.1]; AA0017_18010 (AscB) [XNQ61626.1]
GH2 (3): AA0017_13120 [XNQ60737.1]; AA0017_08015 [XNQ64713.1]; AA0017_08015 [XNQ64713.1]
GH3 (4): AA0017_03160 [XNQ63068.1]; AA0017_14255 (NagZ) [XNQ60936.1]; AA0017_20240 (NagZ) [XNQ62004.1]; AA0017_20240 (NagZ) [XNQ62004.1]
GH3+CBM6 (1): AA0017_15995 [XNQ61265.1]
GH5+CBM46 (1): AA0017_16040 [XNQ61272.1]
GH13 (5): AA0017_19825 [XNQ61925.1]; AA0017_04400 [XNQ63288.1]; AA0017_21195 [XNQ62186.1]; AA0017_01855 (PulA) [XNQ62821.1]; AA0017_13885 (TreC) [XNQ60863.1]
GH13+CBM20 (2): AA0017_19390 [XNQ61850.1]; AA0017_19395 [XNQ61851.1]
GH18 (1): AA0017_16095 [XNQ61283.1]
GH20 (3): AA0017_12850 [XNQ60684.1]; AA0017_22375 [XNQ62411.1]; AA0017_22375 [XNQ62411.1]
GH23 (2): AA0017_03775 [XNQ63184.1]; AA0017_09380 [XNQ64209.1]
GH30+CBM13+CBM71 (1): AA0017_21940 [XNQ62329.1]
GH31 (3): AA0017_16000 (YicI) [XNQ61266.1]; AA0017_14900 [XNQ61056.1]; AA0017_14900 [XNQ61056.1]
GH32 (5): AA0017_01360 [XNQ62723.1]; AA0017_01405 [XNQ62732.1]; AA0017_04395 [XNQ63287.1]; AA0017_01400 [XNQ62731.1]; AA0017_01400 [XNQ62731.1]
GH35 (1): AA0017_14610 [XNQ61003.1]
GH36 (2): AA0017_08020 [XNQ63953.1]; AA0017_08020 [XNQ63953.1]
GH38 (3): AA0017_17505 [XNQ61529.1]; AA0017_17495 [XNQ61527.1]; AA0017_17495 [XNQ61527.1]
GH42 (3): AA0017_12900 [XNQ60694.1]; AA0017_16035 [XNQ61271.1]; AA0017_16035 [XNQ61271.1]
GH43 (3): AA0017_09805 [XNQ64291.1]; AA0017_09830 [XNQ64296.1]; AA0017_09830 [XNQ64296.1]
GH43+CBM6 (1): AA0017_13115 [XNQ60736.1]
GH43+CBM91 (2): AA0017_19935 [XNQ61946.1]; AA0017_16655 [XNQ61383.1]
GH43+GH59 (1): AA0017_15315 [XNQ61138.1]
GH51 (2): AA0017_09800 [XNQ64290.1]; AA0017_09790 [XNQ64288.1]
GH53+CBM61 (1): AA0017_12895 [XNQ60693.1]
GH57+GT4 (1): AA0017_06045 [XNQ63586.1]
GH67 (1): AA0017_04640 [XNQ63334.1]
GH73 (3): AA0017_00030 [XNQ62468.1]; AA0017_00095 [XNQ62481.1]; AA0017_00095 [XNQ62481.1]
GH88 (3): AA0017_22370 [XNQ62410.1]; AA0017_15320 [XNQ61139.1]; AA0017_15320 [XNQ61139.1]
GH94 (1): AA0017_03165 [XNQ63069.1]
GH95 (1): AA0017_16030 [XNQ61270.1]
GH105 (1): AA0017_16650 [XNQ61382.1]
GH125 (1): AA0017_17500 [XNQ61528.1]
GH130 (1): AA0017_19835 [XNQ61927.1]
GH136 (2): AA0017_22340 [XNQ62404.1]; AA0017_22340 [XNQ62404.1]
GH144 (1): AA0017_03155 [XNQ63067.1]
GH146 (1): AA0017_09835 [XNQ64297.1]
GH154 (1): AA0017_15325 [XNQ61140.1]
GH170 (2): AA0017_16315 [XNQ64775.1]; AA0017_16315 [XNQ64775.1]
GH171 (1): AA0017_13680 [XNQ60825.1]
GHnc (2): AA0017_05930 [XNQ63568.1]; AA0017_09275 [XNQ64189.1]
GT2 (7): AA0017_04270 [XNQ63263.1]; AA0017_03880 [XNQ63202.1]; AA0017_00040 [XNQ62470.1]; AA0017_19980 [XNQ61955.1]; AA0017_22635 [XNQ64825.1]; AA0017_21860 [XNQ62314.1]; AA0017_21860 [XNQ62314.1]
GT4 (3): AA0017_21880 [XNQ62318.1]; AA0017_07520 (BshA) [XNQ63864.1]; AA0017_22625 [XNQ62458.1]
GT5 (1): AA0017_12105 [XNQ60539.1]
GT28 (3): AA0017_12635 [XNQ60642.1]; AA0017_03700 [XNQ63171.1]; AA0017_03700 [XNQ63171.1]
GT35 (1): AA0017_12110 [XNQ60540.1]
GT51 (6): AA0017_07605 [XNQ63881.1]; AA0017_21365 [XNQ62219.1]; AA0017_11815 [XNQ60483.1]; AA0017_12180 [XNQ60554.1]; AA0017_01995 [XNQ62848.1]; AA0017_01995 [XNQ62848.1]
GT107 (4): AA0017_22565 [XNQ62448.1]; AA0017_22565 [XNQ62448.1]; AA0017_22560 [XNQ62447.1]; AA0017_22560 [XNQ62447.1]
GT108 (2): AA0017_19830 [XNQ61926.1]; AA0017_19830 [XNQ61926.1]
GT119 (5): AA0017_01800 (FtsW) [XNQ62810.1]; AA0017_01805 (RodA) [XNQ62811.1]; AA0017_05070 (SpovE) [XNQ63417.1]; AA0017_20850 [XNQ62118.1]; AA0017_20850 [XNQ62118.1]
GTnc (2): AA0017_22620 [XNQ62457.1]; AA0017_03910 [XNQ63208.1]
PL9+PL9 (1): AA0017_02850 [XNQ63012.1]
PL12 (1): AA0017_22365 [XNQ62409.1]
PL15 (1): AA0017_02445 [XNQ62936.1]
PL42 (2): AA0017_14045 [XNQ60895.1]; AA0017_14045 [XNQ60895.1]
CE4 (6): AA0017_10180 [XNQ64733.1]; AA0017_14705 [XNQ61021.1]; AA0017_15835 [XNQ61234.1]; AA0017_13665 (PdaA) [XNQ64753.1]; AA0017_18345 (PdaB) [XNQ61677.1]; AA0017_08655 [XNQ64072.1]
CE7 (3): AA0017_20200 [XNQ61997.1]; AA0017_08835 [XNQ64108.1]; AA0017_08835 [XNQ64108.1]
CE9 (1): AA0017_12565 (NagA) [XNQ60629.1]
CE14 (2): AA0017_07515 (Bshb1) [XNQ63863.1]; AA0017_07515 (Bshb1) [XNQ63863.1]
AA10+CBM5 (2): AA0017_12160 [XNQ60550.1]; AA0017_12160 [XNQ60550.1]
CBM20 (2): AA0017_19435 [XNQ61857.1]; AA0017_19435 [XNQ61857.1]
CBM32+GH85 (1): AA0017_17525 [XNQ61533.1]
CBM32+PL44 (1): AA0017_02450 [XNQ62937.1]
CBM34+GH13 (1): AA0017_00710 [XNQ62601.1]
CBM41+CBM41+CBM48+GH13 (2): AA0017_13630 [XNQ60816.1]; AA0017_13630 [XNQ60816.1]
CBM41+GH13 (1): AA0017_12395 [XNQ60596.1]
CBM50 (5): AA0017_02870 (SpoviD) [XNQ63016.1]; AA0017_08680 [XNQ64077.1]; AA0017_11745 (SafA) [XNQ60469.1]; AA0017_11745 (SafA) [XNQ60469.1]; AA0017_03615 [XNQ63156.1]
CBM50+CBM50 (1): AA0017_07120 [XNQ63789.1]
CBM50+CBM50+GH18 (1): AA0017_12280 [XNQ60574.1]